# Viral life cycle - HIV-1 - Oenococcus oeni
KEGG pathway ooe03250
Organism: Oenococcus oeni (Prokaryotes > Bacteria > Bacilli > Oenococcus)
Genes are placed on KEGG's reference pathway by orthology. The organism may not use every step.
Class: Genetic Information Processing > Information processing in viruses

Genes:
  OEOE_1639: Peptidyl-prolyl cis-trans isomerase (rotamase) - cyclophilin family [K03767; EC 5.2.1.8]
